# Lysine degradation - Komagataeibacter sucrofermentans
KEGG pathway ksu00310
Organism: Komagataeibacter sucrofermentans (Prokaryotes > Bacteria > Alphaproteobacteria > Komagataeibacter)
The steps and any description are KEGG's general ones. This genome's genes are matched to them by orthology.
Class: Metabolism > Amino acid metabolism

## Reactions
- 5-Oxopentanoate <=> Glutarate. 5-Oxopentanoate + NAD+ + H2O <=> Glutarate + NADH + H+ (R02401, EC 1.2.1.20). Catalysed by succinate-semialdehyde dehydrogenase / glutarate-semialdehyde dehydrogenase: ACM0P6_01100, ACM0P6_01735, ACM0P6_06670, ACM0P6_06890, ACM0P6_15135, ACM0P6_15700.
- Delta1-Piperideine-2-carboxylate => L-Pipecolate. L-Pipecolate + NADP+ <=> Delta1-Piperideine-2-carboxylate + NADPH + H+ (R02203, EC 1.5.1.1). Catalysed by 1-piperideine-2-carboxylate/1-pyrroline-2-carboxylate reductase [NAD(P)H]: ACM0P6_06655.
- L-Pipecolate => (S)-2,3,4,5-Tetrahydropyridine-2-carboxylate. (S)-2,3,4,5-Tetrahydropyridine-2-carboxylate <=> L-Pipecolate (R08414). Catalysed by L-pipecolate oxidase: ACM0P6_00395.
- L-2-Aminoadipate 6-semialdehyde <=> L-2-Aminoadipate (R13037). Catalysed by L-aminoadipate-semialdehyde dehydrogenase: ACM0P6_00400.
- 2-Oxoadipate => (R)-2-Hydroxyglutarate. 2-Oxoadipate + Oxygen <=> (R)-2-Hydroxyglutarate + CO2 (R13011, EC 1.13.11.93). Catalysed by 2-oxoadipate dioxygenase/decarboxylase: ACM0P6_00405.
- [Dihydrolipoyllysine-residue succinyltransferase] S-glutaryldihydrolipoyllysine => Glutaryl-CoA. Glutaryl-CoA + Enzyme N6-(dihydrolipoyl)lysine <=> CoA + [Dihydrolipoyllysine-residue succinyltransferase] S-glutaryldihydrolipoyllysine (R02571, EC 2.3.1.61). Catalysed by 2-oxoglutarate dehydrogenase E2 component (dihydrolipoamide succinyltransferase): odhB (ACM0P6_10355).
- Enzyme N6-(dihydrolipoyl)lysine => Enzyme N6-(lipoyl)lysine. Enzyme N6-(dihydrolipoyl)lysine + NAD+ <=> Enzyme N6-(lipoyl)lysine + NADH + H+ (R07618, EC 1.8.1.4). Catalysed by dihydrolipoyl dehydrogenase: lpdA (ACM0P6_04430), lpdA (ACM0P6_10360).
- L-Lysine <=> (3S)-3,6-Diaminohexanoate (R00461, EC 5.4.3.2). Catalysed by lysine 2,3-aminomutase: ACM0P6_11000.
- Delta1-Piperideine-2-carboxylate => L-Pipecolate. L-Pipecolate + NAD+ <=> Delta1-Piperideine-2-carboxylate + NADH + H+ (R02201, EC 1.5.1.1). Catalysed by 1-piperideine-2-carboxylate/1-pyrroline-2-carboxylate reductase [NAD(P)H]: ACM0P6_06655.
- 4-Trimethylammoniobutanal => 4-Trimethylammoniobutanoate. 4-Trimethylammoniobutanal + NAD+ + H2O <=> 4-Trimethylammoniobutanoate + NADH + H+ (R03283, EC 1.2.1.3). Catalysed by aldehyde dehydrogenase (NAD+): ACM0P6_06930.
